L-tryptophan degradation VI (via tryptamine)

Organism: Ananas comosus
Source: PineappleCyc enzyme list, placed on PMN pathways by enzyme name (computationally predicted pathway/genome database)

Identifier: PWY-3181
Pathway class: Alkaloid Biosynthesis; Nitrogen-Containing Secondary Compound Biosynthesis; L-tryptophan Degradation
Linked pathways: tryptamine -> tryptamine + secologanin <=> 3-α(S)-strictosidine + H2O
Evidence in the reference record: experimental
References: PMID 4036551

Summary (from the reference record of this pathway):
Tryptamine is an important molecule in eukaryotes. In mammals, tryptamine is an endogenous neuroactive metabolite of tryptophan, with behavioral, physiological and pharmacological effects [PMID 8098507]. In plants, tryptamine is a merging point of primary and secondary metabolism. Tryptamine, which is derived from tryptophan by the action of tryptophan decarboxylase, provides the indole unit of monoterpenoid-indole and derived alkaloids, many of which are psychoactive [PMID 8868227, 9490777]. Tryptophan decarboxylase has been cloned from Catharanthus roseus, and overexpressed in Nicotiana tabacum; it resulted in high tryptamine levels, and resistance to whitefly [PMID 12228625]. The pathway is widely spread in plants and fungi [PMID 8868227], but little information is available about tryptamine in bacterial metabolism. Mitoma and Udenfriend [PMID 14423022] have demonstrated that strains of Streptococcus faecalis possess tryptophan decarboxylase activity, transforming tryptophan to tryptamine. However, since their enzyme preparation also had tyrosine and phenylalanine decarboxylase activity, and taking into account the very high Km that enzyme had for tryptophan (13 mM), they were not sure whether tryptophan decarboxylation in that organism was a result of a distinct enzyme or an activity of aromatic L-amino acid decarboxylase (EC 4.1.1.28). Perley and Stowe [PMID 4960870] demonstrated production of tryptamine from tryptophan by Bacillus cereus strain KVT. The enzyme required pyridoxal phosphate as a cofactor, and had an optimum pH of 8.0. Buki et al [PMID 4036551] isolated and partially purified a tryptophan decarboxylase from another Bacillus strain. Nakazawa et al detected an aromatic L-amino acid decarboxylase in several bacterial species, which was highly active against tryptophan, forming tryptamine [PMID 4441405]. The highest activity was detected in several Micrococcus species. The carboxylase was produced constitutively, but was repressed by high concentrations of tryptamine. It has been suggested that the soil bacterium Azospirillum brasilense, which lives in association with the roots of grasses and cereals, possesses a pathway for the production of IAA from tryptophan via tryptamine [PMID 11129057]. The organism was able to convert tryptamine, which was added to the growth medium, to IAA, but no enzyme has been identified.

Reaction steps:
1. L-tryptophan + H+ => tryptamine + CO2 (EC 4.1.1.28, 4.1.1.105; AROMATIC-L-AMINO-ACID-DECARBOXYLASE-RXN)
   enzyme: L-tryptophan decarboxylase, encoded by Aco014897
2. tryptamine + H2O + dioxygen => ammonium + (indol-3-yl)acetaldehyde + hydrogen peroxide (EC 1.4.3.4; RXN-1401)
   no enzyme is linked to this step in the database
3. (indol-3-yl)acetaldehyde + dioxygen + H2O => H+ + (indol-3-yl)acetate + hydrogen peroxide (EC 1.2.3.7; INDOLE-3-ACETALDEHYDE-OXIDASE-RXN)
   enzyme: (indol-3-yl)acetaldehyde:oxygen oxidoreductase, encoded by Aco008764

Genes (2): Aco014897, Aco008764
